Organism: Amborella trichopoda
Source: MapMan bin assignment (PLAZA 5.0)

Genes assigned to this bin (1):
- ATR1136G197

MapMan bin: Protein homeostasis > protein quality control > ER Quality Control (ERQC) machinery > calnexin/calreticulin chaperone system > UDP-glucose glycoprotein glucosyltransferase (UGGT)
Identifier: 19.1.1.1.2
Parent bin: Protein homeostasis > protein quality control > ER Quality Control (ERQC) machinery > calnexin/calreticulin chaperone system
